Lipid metabolism > glycerolipid biosynthesis > cardiolipin > cardiolipin deacylase
Calamus simplicifolius, MapMan bin assignment (PLAZA 5.0)

Identifier: 5.2.8.2
Parent bin: Lipid metabolism > glycerolipid biosynthesis > cardiolipin

Genes assigned to this bin (1):
- CALSI_Maker00006643
